Organism: Brassica oleracea var. oleracea
Source: Boleracea_oleraceaCyc enzyme list, placed on PMN pathways by enzyme name (computationally predicted pathway/genome database)

Reaction steps:
1. H+ + ent-kaurene + dioxygen + NADPH => H2O + NADP+ + ent-kaurenol (EC 1.14.13.78)
   enzyme: ent-kaur-16-ene oxidase, encoded by Bo7g095640
2. ent-kaurenol + NADPH + H+ + dioxygen => ent-kaurenal + NADP+ + 2 H2O (EC 1.14.13.78)
   enzyme: ent-kaurenol 19-dehydrogenase, encoded by Bo7g095640
3. ent-kaurenal + NADPH + dioxygen => ent-kaur-16-en-19-oate + NADP+ + H2O (EC 1.14.13.78)
   enzyme: ent-kaurenal 19-hydroxylase, encoded by Bo7g095640
4. ent-kaur-16-en-19-oate + a reduced [NADPH-hemoprotein reductase] + dioxygen => steviol + an oxidized [NADPH-hemoprotein reductase] + H2O (EC 1.14.14.M48)
   no enzyme is linked to this step in the database

Genes (1): Bo7g095640

The pathway described above is: steviol biosynthesis

Identifier: PWY-7070
Pathway class: Diterpenoid Biosynthesis
Linked pathways: steviol -> steviol glucoside biosynthesis (rebaudioside A biosynthesis); ent-kaur-16-en-19-oate -> GA12 biosynthesis
Expected taxonomic range: Spermatophyta
Expected taxonomic range: Spermatophyta
References: PMID 19000919, 19131254, 18329674, 8806729, 14561506, 17397883

Summary (from the reference record of this pathway):
The diterpenoid steviol is the aglycone precursor of the sweet principles in Stevia rebaudiana representing the entry compound to the steviol glucoside biosynthesis. Steviol has been reported to show promise as cancer preventive agent in various in vitro anticancer tests [PMID 19131254], offer therapeuthic benefits through anti-inflammatory and immunomodulatory actions [PMID 19000919] and is involved in the regulation of plant growth processes [PMID 18329674] but is generally considered less efficient than the corresponding glucosides (see steviol glucoside biosynthesis (rebaudioside A biosynthesis)). The steviol biosynthesis shares at least four steps with the biosynthesis of the diterpenoid plant hormone gibberellin A12 (see GA12 biosynthesis). Therefore, the C-13 hydroxylation of ent-kaur-16-en-19-oate is not only the first committed step towards the formation of the various steviol glucosides by a number of glucosyltransferases but also an important divergence point away from the gibberellin biosynthesis. There has been some controversy with regard to the characterization of the ent-kaurenoic acid 13-hydroxylase. The enzyme was reported to have been purified to homogeneity from the stroma of Stevia rebaudiana and shown to catalyze the formation of steviol from ent-kaurenoic acid [PMID 8806729]. However, other authors, e.g. [PMID 14561506] [PMID 17397883] have argued that the nature of the reported enzyme is inconsistent with other oxidases in the pathway with regard to cell localization and that the reported N-terminal sequence used in other laboratories failed in cloning the gene or gene fragments. Instead a patent was filed from the above mentioned authors (Brandle, J., Richman, A.) that reported various genes with kaurenoic acid 13-hydroxylase activity. More research is needed to clarify the question whether or not one and/or the other of the reported genes and enzymes represent the kaurenoic acid 13-hydroxylase in question.
